Organism: Setaria italica
Source: PlantRegMap
Method: promoter motif matches that lie in conserved elements or pass the FunTFBS conservation filter

Targets with a functional binding site (FunTFBS) (12):
Seita.1G069800, Seita.1G115600, Seita.1G349900, Seita.3G021500, Seita.5G049000, Seita.5G239900, Seita.5G349500, Seita.6G193900, Seita.7G165000, Seita.7G166700, Seita.8G165300, Seita.9G427100

Targets with a motif in a conserved element (55):
Seita.1G164600 Seita.1G193200 Seita.1G216500 Seita.1G250600 Seita.1G283400 Seita.1G324900 Seita.1G335400 Seita.1G355700 Seita.2G160500 Seita.2G161600 Seita.2G379000 Seita.2G409000 Seita.2G436400 Seita.3G009200 Seita.3G115700 Seita.3G122400 Seita.3G147200 Seita.3G154100 Seita.3G183600 Seita.3G273300 Seita.4G050800 Seita.4G058800 Seita.4G059300 Seita.4G064000 Seita.5G042900
Seita.5G045800 Seita.5G178600 Seita.5G202800 Seita.5G265500 Seita.5G284700 Seita.5G298200 Seita.5G309000 Seita.5G341000 Seita.5G342000 Seita.5G467500 Seita.6G022000 Seita.6G119000 Seita.6G144200 Seita.6G194600 Seita.6G221500 Seita.6G222800 Seita.7G049700 Seita.7G095200 Seita.7G104000 Seita.7G188300 Seita.7G260000 Seita.7G267900 Seita.8G153200 Seita.9G072900 Seita.9G124800
Seita.9G159400 Seita.9G163200 Seita.9G169800 Seita.9G533900 Seita.9G576500

Regulon: Seita.2G301200 targets
